L-alanine degradation via dehydrogenase pathway in Companilactobacillus nuruki

Class: Amino-acid degradation. Proteins placed by automatic annotation (unreviewed entries).

Sub-pathway: NH(3) and pyruvate from L-alanine
Step 1 of 1: alanine dehydrogenase (EC 1.4.1.1). Genes: ald (CBP76_00995, A0A2N7AX33)
  L-alanine + NAD(+) + H2O = pyruvate + NH4(+) + NADH + H(+) [RHEA:18405]
